Xylene degradation in Mycobacterium heraklionense
Subsystem of 512402.5 (emmamglass/ProbioticsAndWomensHealth), a genome-scale metabolic model of Mycobacterium heraklionense. It holds 9 reactions and 10 genes.
The model file names no subsystems; reactions are grouped by the subsystem or pathway that their identifiers have in BiGG, VMH, KEGG or MetaCyc, so a group may be only a fragment of its pathway.
Gene identifiers with a prefix, such as amd:AMED_7313, appear to be sequence matches in KEGG and can belong to other species.

1. 4-Methylcatechol:oxygen 2,3-oxidoreductase(decyclizing) (rxn03607_c), EC 1.13.11.2
   4-Methylcatechol + O2 → 2-Hydroxy-5-methyl-cis,cis-muconic semialdehyde + H+  (cytosol)
   Genes: amd:AMED_7313 or salc:C2138_12830

2. 2-Hydroxy-5-methyl-cis,cis-muconic-semialdehyde formylhydrolase (rxn04096_c), EC 3.7.1.9
   H2O + 2-Hydroxy-5-methyl-cis,cis-muconic semialdehyde → 2-Hydroxy-cis-hex-2,4-dienoate + Formate + H+  (cytosol)
   Genes: mid:MIP_01280 or pmes:FX988_02538 or hali:BV210_08275 or hch:HCH_03715

3. 3-Methylcatechol:oxygen 2,3-oxidoreductase(decyclizing) (rxn02861_c), EC 1.13.11.2
   3-Methylcatechol + O2 → 2-Hydroxy-6-oxo-hept-2,4-dienoate + H+  (cytosol)
   Genes: amd:AMED_7313 or salc:C2138_12830

4. rxn03603 (rxn03603_c), EC 1.14.12.-
   Toluate + NADPH + O2 + H+ → 4-Methylcyclohexa-3,5-diene-1,2-cis-diol-1-carboxylic acid + NADP  (cytosol)
   Genes: mter:4434518_02879 or bcai:K788_0004290

5. rxn03728 (rxn03728_c), EC 1.14.12.-
   o-Toluate + NADH + O2 + H+ → 1,2-Dihydroxy-6-methylcyclohexa-3,5-dienecarboxylate + NAD  (cytosol)
   Genes: mter:4434518_02879 or bcai:K788_0004290

6. benzoate 1,2-dioxygenase (rxn03602_c), EC 1.14.12.-
   NADH + O2 + H+ + Toluate → 4-Methylcyclohexa-3,5-diene-1,2-cis-diol-1-carboxylic acid + NAD  (cytosol)
   Genes: mter:4434518_02879 or bcai:K788_0004290

7. benzoate 1,2-dioxygenase (rxn03936_c), EC 1.14.12.-
   m-toluate + NADH + O2 + H+ → 1,2-Dihydroxy-3-methylcyclohexa-3,5-dienecarboxylate + NAD  (cytosol)
   Genes: mter:4434518_02879 or bcai:K788_0004290

8. 2-Hydroxy-5-Methyl-Cis,Cis-Muconate 2-Oxo-5-Methyl-Cis-Muconate Isomerase (rxn03690_c), EC 5.3.2.-
   2-Hydroxy-5-methyl-cis,cis-muconate ⇌ 2-Oxo-5-methyl-cis-muconate  (cytosol)
   Genes: bcep:APZ15_20000

9. rxn03562 (rxn03562_c), EC 1.13.11.-
   2,3-Dihydroxy-p-cumate + O2 → 2-Hydroxy-3-carboxy-6-oxo-7-methylocta-2,4-dienoate + H+  (cytosol)
   Genes: nre:BES08_18560